Protein sumoylation in Nannochloropsis salina CCMP1776

Class: Protein modification. Proteins placed by automatic annotation (unreviewed entries).

Other members. Genes: NSK_002901 (A0A4D9D2X8)
